A KEGG organism pathway
Organism: Ahrensia marina (Prokaryotes > Bacteria > Alphaproteobacteria > Ahrensia)
Derived from the reference map by orthology, which does not show that the pathway is active here.

## Reaction sequence 1
1. Acetyl-[acyl-carrier protein] + Malonyl-[acyl-carrier protein] => Acetoacetyl-[acp]. Acetyl-[acyl-carrier protein] + Malonyl-[acyl-carrier protein] <=> Acetoacetyl-[acp] + CO2 + Acyl-carrier protein (R04355, EC 2.3.1.179, 2.3.1.41). Catalysed by 3-oxoacyl-[acyl-carrier-protein] synthase I: fabB (ABWH92_01585); 3-oxoacyl-[acyl-carrier-protein] synthase II: fabF (ABWH92_01900), fabF (ABWH92_15900).
2. Acetoacetyl-[acp] <=> (3R)-3-Hydroxybutanoyl-[acyl-carrier protein]. (3R)-3-Hydroxybutanoyl-[acyl-carrier protein] + NADP+ <=> Acetoacetyl-[acp] + NADPH + H+ (R04533, EC 1.1.1.100). Catalysed by 3-oxoacyl-[acyl-carrier protein] reductase: ABWH92_11340, ABWH92_12880, fabG (ABWH92_15910), ABWH92_17025, ABWH92_17830, ABWH92_17895, ABWH92_18525.
3. (3R)-3-Hydroxybutanoyl-[acyl-carrier protein] <=> But-2-enoyl-[acyl-carrier protein]. (3R)-3-Hydroxybutanoyl-[acyl-carrier protein] <=> But-2-enoyl-[acyl-carrier protein] + H2O (R04428, EC 4.2.1.59). Catalysed by 3-hydroxyacyl-[acyl-carrier protein] dehydratase / trans-2-decenoyl-[acyl-carrier protein] isomerase: fabA (ABWH92_01590); 3-hydroxyacyl-[acyl-carrier-protein] dehydratase: fabZ (ABWH92_14200).
4. But-2-enoyl-[acyl-carrier protein] <=> Butyryl-[acp]. Butyryl-[acp] + NAD+ <=> But-2-enoyl-[acyl-carrier protein] + NADH + H+ (R04429, EC 1.3.1.9). Catalysed by enoyl-[acyl-carrier protein] reductase I: fabI (ABWH92_00310), fabI (ABWH92_01580). Alternatively: Butyryl-[acp] + NADP+ <=> But-2-enoyl-[acyl-carrier protein] + NADPH + H+ (R04430, EC 1.3.1.10). Catalysed by enoyl-[acyl-carrier protein] reductase I: fabI.
5. Butyryl-[acp] + Malonyl-[acyl-carrier protein] => 3-Oxohexanoyl-[acp]. Butyryl-[acp] + Malonyl-[acyl-carrier protein] <=> 3-Oxohexanoyl-[acp] + CO2 + Acyl-carrier protein (R04952, EC 2.3.1.179, 2.3.1.41). Catalysed by 3-oxoacyl-[acyl-carrier-protein] synthase I: fabB; 3-oxoacyl-[acyl-carrier-protein] synthase II: fabF.
6. 3-Oxohexanoyl-[acp] <=> (3R)-3-Hydroxyhexanoyl-[acyl-carrier protein]. (3R)-3-Hydroxyhexanoyl-[acyl-carrier protein] + NADP+ <=> 3-Oxohexanoyl-[acp] + NADPH + H+ (R04953, EC 1.1.1.100). Catalysed by 3-oxoacyl-[acyl-carrier protein] reductase: ABWH92_11340, ABWH92_12880, fabG, ABWH92_17025, ABWH92_17830, ABWH92_17895, ABWH92_18525.
7. (3R)-3-Hydroxyhexanoyl-[acyl-carrier protein] <=> trans-Hex-2-enoyl-[acp]. (3R)-3-Hydroxyhexanoyl-[acyl-carrier protein] <=> trans-Hex-2-enoyl-[acp] + H2O (R04954, EC 4.2.1.59). Catalysed by 3-hydroxyacyl-[acyl-carrier protein] dehydratase / trans-2-decenoyl-[acyl-carrier protein] isomerase: fabA; 3-hydroxyacyl-[acyl-carrier-protein] dehydratase: fabZ.
8. trans-Hex-2-enoyl-[acp] <=> Hexanoyl-[acp]. Hexanoyl-[acp] + NAD+ <=> trans-Hex-2-enoyl-[acp] + NADH + H+ (R04955, EC 1.3.1.9). Catalysed by enoyl-[acyl-carrier protein] reductase I: fabI. Alternatively: Hexanoyl-[acp] + NADP+ <=> trans-Hex-2-enoyl-[acp] + NADPH + H+ (R04956, EC 1.3.1.10). Catalysed by enoyl-[acyl-carrier protein] reductase I: fabI.
9. Hexanoyl-[acp] + Malonyl-[acyl-carrier protein] => 3-Oxooctanoyl-[acp]. Hexanoyl-[acp] + Malonyl-[acyl-carrier protein] <=> 3-Oxooctanoyl-[acp] + CO2 + Acyl-carrier protein (R04957, EC 2.3.1.179, 2.3.1.41). Catalysed by 3-oxoacyl-[acyl-carrier-protein] synthase I: fabB; 3-oxoacyl-[acyl-carrier-protein] synthase II: fabF.
10. 3-Oxooctanoyl-[acp] <=> (3R)-3-Hydroxyoctanoyl-[acyl-carrier protein]. (3R)-3-Hydroxyoctanoyl-[acyl-carrier protein] + NADP+ <=> 3-Oxooctanoyl-[acp] + NADPH + H+ (R04536, EC 1.1.1.100). Catalysed by 3-oxoacyl-[acyl-carrier protein] reductase: ABWH92_11340, ABWH92_12880, fabG, ABWH92_17025, ABWH92_17830, ABWH92_17895, ABWH92_18525.
11. (3R)-3-Hydroxyoctanoyl-[acyl-carrier protein] <=> trans-Oct-2-enoyl-[acp]. (3R)-3-Hydroxyoctanoyl-[acyl-carrier protein] <=> trans-Oct-2-enoyl-[acp] + H2O (R04537, EC 4.2.1.59). Catalysed by 3-hydroxyacyl-[acyl-carrier protein] dehydratase / trans-2-decenoyl-[acyl-carrier protein] isomerase: fabA; 3-hydroxyacyl-[acyl-carrier-protein] dehydratase: fabZ.
12. trans-Oct-2-enoyl-[acp] <=> Octanoyl-[acp]. Octanoyl-[acp] + NAD+ <=> trans-Oct-2-enoyl-[acp] + NADH + H+ (R04958, EC 1.3.1.9). Catalysed by enoyl-[acyl-carrier protein] reductase I: fabI. Alternatively: Octanoyl-[acp] + NADP+ <=> trans-Oct-2-enoyl-[acp] + NADPH + H+ (R04959, EC 1.3.1.10). Catalysed by enoyl-[acyl-carrier protein] reductase I: fabI.
13. Octanoyl-[acp] + Malonyl-[acyl-carrier protein] => 3-Oxodecanoyl-[acp]. Octanoyl-[acp] + Malonyl-[acyl-carrier protein] <=> 3-Oxodecanoyl-[acp] + CO2 + Acyl-carrier protein (R04960, EC 2.3.1.179, 2.3.1.41). Catalysed by 3-oxoacyl-[acyl-carrier-protein] synthase I: fabB; 3-oxoacyl-[acyl-carrier-protein] synthase II: fabF.
14. 3-Oxodecanoyl-[acp] <=> (3R)-3-Hydroxydecanoyl-[acyl-carrier protein]. (3R)-3-Hydroxydecanoyl-[acyl-carrier protein] + NADP+ <=> 3-Oxodecanoyl-[acp] + NADPH (R04534, EC 1.1.1.100). Catalysed by 3-oxoacyl-[acyl-carrier protein] reductase: ABWH92_11340, ABWH92_12880, fabG, ABWH92_17025, ABWH92_17830, ABWH92_17895, ABWH92_18525.
15. (3R)-3-Hydroxydecanoyl-[acyl-carrier protein] <=> trans-Dec-2-enoyl-[acp]. (3R)-3-Hydroxydecanoyl-[acyl-carrier protein] <=> trans-Dec-2-enoyl-[acp] + H2O (R04535, EC 4.2.1.59). Catalysed by 3-hydroxyacyl-[acyl-carrier protein] dehydratase / trans-2-decenoyl-[acyl-carrier protein] isomerase: fabA; 3-hydroxyacyl-[acyl-carrier-protein] dehydratase: fabZ.
16. trans-Dec-2-enoyl-[acp] <=> Decanoyl-[acp]. Decanoyl-[acp] + NAD+ <=> trans-Dec-2-enoyl-[acp] + NADH + H+ (R04961, EC 1.3.1.9). Catalysed by enoyl-[acyl-carrier protein] reductase I: fabI. Alternatively: Decanoyl-[acp] + NADP+ <=> trans-Dec-2-enoyl-[acp] + NADPH + H+ (R04962, EC 1.3.1.10). Catalysed by enoyl-[acyl-carrier protein] reductase I: fabI.
17. Decanoyl-[acp] + Malonyl-[acyl-carrier protein] => 3-Oxododecanoyl-[acp]. Decanoyl-[acp] + Malonyl-[acyl-carrier protein] <=> 3-Oxododecanoyl-[acp] + CO2 + Acyl-carrier protein (R04963, EC 2.3.1.179, 2.3.1.41). Catalysed by 3-oxoacyl-[acyl-carrier-protein] synthase I: fabB; 3-oxoacyl-[acyl-carrier-protein] synthase II: fabF.
18. 3-Oxododecanoyl-[acp] <=> (3R)-3-Hydroxydodecanoyl-[acyl-carrier protein]. (3R)-3-Hydroxydodecanoyl-[acyl-carrier protein] + NADP+ <=> 3-Oxododecanoyl-[acp] + NADPH + H+ (R04964, EC 1.1.1.100). Catalysed by 3-oxoacyl-[acyl-carrier protein] reductase: ABWH92_11340, ABWH92_12880, fabG, ABWH92_17025, ABWH92_17830, ABWH92_17895, ABWH92_18525.
19. (3R)-3-Hydroxydodecanoyl-[acyl-carrier protein] <=> trans-Dodec-2-enoyl-[acp]. (3R)-3-Hydroxydodecanoyl-[acyl-carrier protein] <=> trans-Dodec-2-enoyl-[acp] + H2O (R04965, EC 4.2.1.59). Catalysed by 3-hydroxyacyl-[acyl-carrier protein] dehydratase / trans-2-decenoyl-[acyl-carrier protein] isomerase: fabA; 3-hydroxyacyl-[acyl-carrier-protein] dehydratase: fabZ.
20. trans-Dodec-2-enoyl-[acp] <=> Dodecanoyl-[acyl-carrier protein]. Dodecanoyl-[acyl-carrier protein] + NAD+ <=> trans-Dodec-2-enoyl-[acp] + NADH + H+ (R04724, EC 1.3.1.9). Catalysed by enoyl-[acyl-carrier protein] reductase I: fabI. Alternatively: Dodecanoyl-[acyl-carrier protein] + NADP+ <=> trans-Dodec-2-enoyl-[acp] + NADPH + H+ (R04725, EC 1.3.1.10). Catalysed by enoyl-[acyl-carrier protein] reductase I: fabI.
21. Dodecanoyl-[acyl-carrier protein] + Malonyl-[acyl-carrier protein] => 3-Oxotetradecanoyl-[acp]. Dodecanoyl-[acyl-carrier protein] + Malonyl-[acyl-carrier protein] <=> 3-Oxotetradecanoyl-[acp] + CO2 + Acyl-carrier protein (R04726, EC 2.3.1.179, 2.3.1.41). Catalysed by 3-oxoacyl-[acyl-carrier-protein] synthase I: fabB; 3-oxoacyl-[acyl-carrier-protein] synthase II: fabF.
22. 3-Oxotetradecanoyl-[acp] <=> (3R)-3-Hydroxytetradecanoyl-[acyl-carrier protein]. (3R)-3-Hydroxytetradecanoyl-[acyl-carrier protein] + NADP+ <=> 3-Oxotetradecanoyl-[acp] + NADPH + H+ (R04566, EC 1.1.1.100). Catalysed by 3-oxoacyl-[acyl-carrier protein] reductase: ABWH92_11340, ABWH92_12880, fabG, ABWH92_17025, ABWH92_17830, ABWH92_17895, ABWH92_18525.
23. (3R)-3-Hydroxytetradecanoyl-[acyl-carrier protein] <=> trans-Tetradec-2-enoyl-[acp]. (3R)-3-Hydroxytetradecanoyl-[acyl-carrier protein] <=> trans-Tetradec-2-enoyl-[acp] + H2O (R04568, EC 4.2.1.59). Catalysed by 3-hydroxyacyl-[acyl-carrier protein] dehydratase / trans-2-decenoyl-[acyl-carrier protein] isomerase: fabA; 3-hydroxyacyl-[acyl-carrier-protein] dehydratase: fabZ.
24. trans-Tetradec-2-enoyl-[acp] <=> Tetradecanoyl-[acp]. Tetradecanoyl-[acp] + NAD+ <=> trans-Tetradec-2-enoyl-[acp] + NADH + H+ (R04966, EC 1.3.1.9). Catalysed by enoyl-[acyl-carrier protein] reductase I: fabI. Alternatively: Tetradecanoyl-[acp] + NADP+ <=> trans-Tetradec-2-enoyl-[acp] + NADPH + H+ (R04967, EC 1.3.1.10). Catalysed by enoyl-[acyl-carrier protein] reductase I: fabI.
25. Tetradecanoyl-[acp] + Malonyl-[acyl-carrier protein] => 3-Oxohexadecanoyl-[acp]. Tetradecanoyl-[acp] + Malonyl-[acyl-carrier protein] <=> 3-Oxohexadecanoyl-[acp] + CO2 + Acyl-carrier protein (R04968, EC 2.3.1.179, 2.3.1.41). Catalysed by 3-oxoacyl-[acyl-carrier-protein] synthase I: fabB; 3-oxoacyl-[acyl-carrier-protein] synthase II: fabF.
26. 3-Oxohexadecanoyl-[acp] <=> (3R)-3-Hydroxypalmitoyl-[acyl-carrier protein]. (3R)-3-Hydroxypalmitoyl-[acyl-carrier protein] + NADP+ <=> 3-Oxohexadecanoyl-[acp] + NADPH + H+ (R04543, EC 1.1.1.100). Catalysed by 3-oxoacyl-[acyl-carrier protein] reductase: ABWH92_11340, ABWH92_12880, fabG, ABWH92_17025, ABWH92_17830, ABWH92_17895, ABWH92_18525.
27. (3R)-3-Hydroxypalmitoyl-[acyl-carrier protein] <=> trans-Hexadec-2-enoyl-[acp]. (3R)-3-Hydroxypalmitoyl-[acyl-carrier protein] <=> trans-Hexadec-2-enoyl-[acp] + H2O (R04544, EC 4.2.1.59). Catalysed by 3-hydroxyacyl-[acyl-carrier protein] dehydratase / trans-2-decenoyl-[acyl-carrier protein] isomerase: fabA; 3-hydroxyacyl-[acyl-carrier-protein] dehydratase: fabZ.
28. trans-Hexadec-2-enoyl-[acp] <=> Hexadecanoyl-[acp]. Hexadecanoyl-[acp] + NAD+ <=> trans-Hexadec-2-enoyl-[acp] + NADH + H+ (R04969, EC 1.3.1.9). Catalysed by enoyl-[acyl-carrier protein] reductase I: fabI. Alternatively: Hexadecanoyl-[acp] + NADP+ <=> trans-Hexadec-2-enoyl-[acp] + NADPH + H+ (R04970, EC 1.3.1.10). Catalysed by enoyl-[acyl-carrier protein] reductase I: fabI.

## Reaction sequence 2 (genes listed for only part of it)
1. Acetyl-CoA <=> Malonyl-CoA. ATP + Acetyl-CoA + HCO3- <=> ADP + Orthophosphate + Malonyl-CoA (R00742, EC 6.4.1.2). Catalysed by acetyl-CoA carboxylase, biotin carboxylase subunit: ABWH92_01405, accC (ABWH92_14630); acetyl-CoA carboxylase carboxyl transferase subunit alpha: ABWH92_05800; acetyl-CoA carboxylase carboxyl transferase subunit beta: accD (ABWH92_01635); acetyl-CoA carboxylase biotin carboxyl carrier protein: ABWH92_01410, accB (ABWH92_14625).
2. Malonyl-CoA => Malonyl-[acyl-carrier protein]. Malonyl-CoA + Acyl-carrier protein <=> CoA + Malonyl-[acyl-carrier protein] (R01626, EC 2.3.1.39). Catalysed by [acyl-carrier-protein] S-malonyltransferase: fabD (ABWH92_15915).
3. From the substrate of step 1: Acetyl-CoA => Acetyl-[acyl-carrier protein]. Reaction R01624. No gene is listed for this step.
4. Acetyl-[acyl-carrier protein] + Malonyl-[acyl-carrier protein] => Acetoacetyl-[acp]. Reaction R04355 (fabB, fabF), as in step 1 of reaction sequence 1.
Alternative to steps 3-4: Acetyl-CoA + Malonyl-[acyl-carrier protein] => Acetoacetyl-[acp]. Acetyl-CoA + Malonyl-[acyl-carrier protein] <=> Acetoacetyl-[acp] + CoA + CO2 (R10707, EC 2.3.1.180). Catalysed by 3-oxoacyl-[acyl-carrier-protein] synthase III: ABWH92_14765.

## Further reactions
Acyl-[acyl-carrier protein] + Malonyl-[acyl-carrier protein] => 3-Oxoacyl-[acyl-carrier protein]. Acyl-[acyl-carrier protein] + Malonyl-[acyl-carrier protein] <=> 3-Oxoacyl-[acyl-carrier protein] + CO2 + Acyl-carrier protein (R02768, EC 2.3.1.179, 2.3.1.41). Catalysed by 3-oxoacyl-[acyl-carrier-protein] synthase I: fabB; 3-oxoacyl-[acyl-carrier-protein] synthase II: fabF.
3-Oxoacyl-[acyl-carrier protein] <=> (3R)-3-Hydroxyacyl-[acyl-carrier protein]. (3R)-3-Hydroxyacyl-[acyl-carrier protein] + NADP+ <=> 3-Oxoacyl-[acyl-carrier protein] + NADPH + H+ (R02767, EC 1.1.1.100). Catalysed by 3-oxoacyl-[acyl-carrier protein] reductase: ABWH92_11340, ABWH92_12880, fabG, ABWH92_17025, ABWH92_17830, ABWH92_17895, ABWH92_18525.
(3R)-3-Hydroxyacyl-[acyl-carrier protein] <=> trans-2,3-Dehydroacyl-[acyl-carrier protein]. (3R)-3-Hydroxyacyl-[acyl-carrier protein] <=> trans-2,3-Dehydroacyl-[acyl-carrier protein] + H2O (R10208, EC 4.2.1.59). Catalysed by 3-hydroxyacyl-[acyl-carrier protein] dehydratase / trans-2-decenoyl-[acyl-carrier protein] isomerase: fabA; 3-hydroxyacyl-[acyl-carrier-protein] dehydratase: fabZ.
trans-2,3-Dehydroacyl-[acyl-carrier protein] <=> Acyl-[acyl-carrier protein]. Acyl-[acyl-carrier protein] + NAD+ <=> trans-2,3-Dehydroacyl-[acyl-carrier protein] + NADH + H+ (R01403, EC 1.3.1.9). Catalysed by enoyl-[acyl-carrier protein] reductase I: fabI.
trans-2,3-Dehydroacyl-[acyl-carrier protein] <=> Acyl-[acyl-carrier protein]. Acyl-[acyl-carrier protein] + NADP+ <=> trans-2,3-Dehydroacyl-[acyl-carrier protein] + NADPH + H+ (R01404, EC 1.3.1.10). Catalysed by enoyl-[acyl-carrier protein] reductase I: fabI.
Hexadecanoyl-[acp] + Malonyl-[acyl-carrier protein] => 3-Oxostearoyl-[acp]. Hexadecanoyl-[acp] + Malonyl-[acyl-carrier protein] <=> 3-Oxostearoyl-[acp] + Acyl-carrier protein + CO2 (R07762, EC 2.3.1.179, 2.3.1.41). Catalysed by 3-oxoacyl-[acyl-carrier-protein] synthase I: fabB; 3-oxoacyl-[acyl-carrier-protein] synthase II: fabF.
3-Oxostearoyl-[acp] <=> (3R)-3-Hydroxyoctadecanoyl-[acyl-carrier protein]. 3-Oxostearoyl-[acp] + NADPH + H+ <=> (3R)-3-Hydroxyoctadecanoyl-[acyl-carrier protein] + NADP+ (R07763, EC 1.1.1.100). Catalysed by 3-oxoacyl-[acyl-carrier protein] reductase: ABWH92_11340, ABWH92_12880, fabG, ABWH92_17025, ABWH92_17830, ABWH92_17895, ABWH92_18525.
(3R)-3-Hydroxyoctadecanoyl-[acyl-carrier protein] <=> (2E)-Octadecenoyl-[acp]. (3R)-3-Hydroxyoctadecanoyl-[acyl-carrier protein] <=> (2E)-Octadecenoyl-[acp] + H2O (R07764, EC 2.3.1.-, 4.2.1.-). Catalysed by 3-hydroxyacyl-[acyl-carrier-protein] dehydratase: fabZ.
(2E)-Octadecenoyl-[acp] <=> Octadecanoyl-[acyl-carrier protein]. (2E)-Octadecenoyl-[acp] + NADH + H+ <=> Octadecanoyl-[acyl-carrier protein] + NAD+ (R07765, EC 1.3.1.9). Catalysed by enoyl-[acyl-carrier protein] reductase I: fabI.
trans-Dec-2-enoyl-[acp] <=> cis-Dec-3-enoyl-[acp] (R07639, EC 5.3.3.14). Catalysed by 3-hydroxyacyl-[acyl-carrier protein] dehydratase / trans-2-decenoyl-[acyl-carrier protein] isomerase: fabA.

## Other genes on the map
ABWH92_15905: acyl carrier protein [K02078]

Name of this pathway: Fatty acid biosynthesis - Ahrensia marina
KEGG pathway amax00061
Class: Metabolism > Lipid metabolism

## Modules complete in this genome
Fatty acid biosynthesis, initiation (M00082)
Fatty acid biosynthesis, elongation (M00083)
